Organism: Comamonas suwonensis. Proteins placed by automatic annotation (unreviewed entries).

Sub-pathway: spermidine from putrescine
Step 1 of 1: spermidine synthase (EC 2.5.1.16). Genes: speE (HF327_016970, A0A843BFZ3)
  S-adenosyl 3-(methylsulfanyl)propylamine + putrescine = S-methyl-5'-thioadenosine + spermidine + H(+) [RHEA:12721]

Pathway: spermidine biosynthesis (amine and polyamine biosynthesis) in Comamonas suwonensis.
